Organism: Allium sativum
Source: MapMan bin assignment (PLAZA 5.0)

Transcription (8):
Asa1G01843, Asa1G03385, Asa2G01346, Asa2G01347, Asa4G04015, Asa6G00382, Asa7G02379, Asa7G06193

Post-transcriptional modification (28):
Asa6G04934, Asa2G03349, Asa4G06437, Asa0G01843, Asa6G03180, Asa8G03921, Asa0G01916, Asa6G04933, Asa2G03086, Asa4G05585, Asa8G01793, Asa6G02030, Asa7G07243, Asa7G01741, Asa4G05606, Asa7G01739, Asa5G04416, Asa8G00559, Asa2G01713, Asa7G06821, Asa1G02281, Asa6G00161, Asa6G00311, Asa0G03894, Asa6G00047,
Asa0G02123, Asa0G03977, Asa3G01548

Processing factor (1):
Asa2G00556

Processing factor (3):
Asa4G02429 Asa7G03914 Asa4G02409

Processing factor (1):
Asa6G03827

RNA helicase (1):
Asa3G02569

RNA endonuclease (3):
Asa8G03753, Asa3G02447, Asa2G00098

ITS1 removal (11):
Asa0G00795, Asa0G01945, Asa1G04437, Asa2G05991, Asa4G03514, Asa5G00983, Asa5G04025, Asa6G03122, Asa6G04722, Asa6G05390, Asa7G00904

ITS2 removal (4):
Asa5G03988, Asa1G04248, Asa4G00195, Asa3G01445

MapMan bin: Protein biosynthesis > ribosome biogenesis > rRNA biosynthesis
Identifier: 17.1.1
Parent bin: Protein biosynthesis > ribosome biogenesis
Child terms with annotated genes: Protein biosynthesis > ribosome biogenesis > rRNA biosynthesis > rRNA transcription (8); Protein biosynthesis > ribosome biogenesis > rRNA biosynthesis > post-transcriptional rRNA modification (28); Protein biosynthesis > ribosome biogenesis > rRNA biosynthesis > rRNA processing factor (APUM23) (1); Protein biosynthesis > ribosome biogenesis > rRNA biosynthesis > rRNA processing factor (IRP1) (3); Protein biosynthesis > ribosome biogenesis > rRNA biosynthesis > rRNA processing factor (RRP1) (1); Protein biosynthesis > ribosome biogenesis > rRNA biosynthesis > RNA helicase (ROK1) (1); Protein biosynthesis > ribosome biogenesis > rRNA biosynthesis > RNA endonuclease (FCF1) (3); Protein biosynthesis > ribosome biogenesis > rRNA biosynthesis > ITS1 rRNA removal (11); Protein biosynthesis > ribosome biogenesis > rRNA biosynthesis > ITS2 rRNA removal (4)
